Organism: Salipiger pallidus. Proteins placed by automatic annotation (unreviewed entries).

Member: glycerol-3-phosphate dehydrogenase [NAD(P)(+)] (EC 1.1.1.94); glycerol-3-phosphate dehydrogenase (NAD(+)) (EC 1.1.1.8). Genes: gpsA (GCM10011415_00300, A0A8J2ZG62), gpsA (GCM10011415_30800, A0A8J2ZM14)
  sn-glycerol 3-phosphate + NAD(+) = dihydroxyacetone phosphate + NADH + H(+) [RHEA:11092]
  sn-glycerol 3-phosphate + NADP(+) = dihydroxyacetone phosphate + NADPH + H(+) [RHEA:11096]

Pathway: glycerophospholipid metabolism (membrane lipid metabolism) in Salipiger pallidus.
